A KEGG organism pathway
Organism: Erwinia sp. E602 (Prokaryotes > Bacteria > Enterobacteria > Erwinia)
The steps and any description are KEGG's general ones. This genome's genes are matched to them by orthology.

Reactions
- L-Arginine <=> D-Arginine (R00567, EC 5.1.1.10). Catalysed by amino-acid racemase: GKQ23_05420.
- L-Alanine <=> D-Alanine (R00401, EC 5.1.1.1). Catalysed by alanine racemase: dadX (GKQ23_13445).
- D-Alanine => D-Alanyl-D-alanine. ATP + 2 D-Alanine <=> ADP + Orthophosphate + D-Alanyl-D-alanine (R01150, EC 6.3.2.4). Catalysed by D-alanine-D-alanine ligase: GKQ23_19980.
- L-Glutamine <=> D-Glutamine (R00579, EC 5.1.1.10). Catalysed by amino-acid racemase: GKQ23_05420.
- D-Glutamine => D-Glutamate. D-Glutamine + H2O <=> D-Glutamate + Ammonia (R01579, EC 3.5.1.2). Catalysed by glutaminase: glsB (GKQ23_12300).
- D-Glutamate => UDP-N-acetylmuramoyl-L-alanyl-D-glutamate. ATP + UDP-N-acetylmuramoyl-L-alanine + D-Glutamate <=> ADP + Orthophosphate + UDP-N-acetylmuramoyl-L-alanyl-D-glutamate (R02783, EC 6.3.2.9). Catalysed by UDP-N-acetylmuramoylalanine--D-glutamate ligase: murD (GKQ23_20000).
- N-Acetyl-D-glutamate <=> N-Acetyl-L-glutamate (R13097, EC 5.1.1.25). Catalysed by L-Ala-D/L-Glu epimerase / N-acetyl-D-glutamate racemase: GKQ23_12635.
- L-Glutamate <=> D-Glutamate (R00260, EC 5.1.1.3). Catalysed by glutamate racemase: murI (GKQ23_22690).
- L-Serine <=> D-Serine (R00589, EC 5.1.1.10). Catalysed by amino-acid racemase: GKQ23_05420.
- D-Serine <=> Pyruvate. D-Serine <=> Pyruvate + Ammonia (R00221, EC 4.3.1.18). Catalysed by D-serine dehydratase: GKQ23_11690.
- L-Ornithine <=> D-Ornithine (R00672, EC 5.1.1.10). Catalysed by amino-acid racemase: GKQ23_05420.
- D-Phenylalanine => Phenylpyruvate. D-Phenylalanine + H2O + Quinone <=> Phenylpyruvate + Ammonia + Hydroquinone (R01374, EC 1.4.5.1). Catalysed by D-amino-acid dehydrogenase: GKQ23_13450.
- L-Cysteine <=> D-Cysteine (R00903, EC 5.1.1.10). Catalysed by amino-acid racemase: GKQ23_05420.
- D-Cysteine => Pyruvate. D-Cysteine + H2O <=> Hydrogen sulfide + Ammonia + Pyruvate (R01874, EC 4.4.1.15). Catalysed by D-cysteine desulfhydrase: GKQ23_14630.
- LL-2,6-Diaminoheptanedioate <=> meso-2,6-Diaminoheptanedioate (R02735, EC 5.1.1.7). Catalysed by diaminopimelate epimerase: dapF (GKQ23_22450).
- meso-2,6-Diaminoheptanedioate => L-Lysine. meso-2,6-Diaminoheptanedioate <=> L-Lysine + CO2 (R00451, EC 4.1.1.20). Catalysed by diaminopimelate decarboxylase: lysA (GKQ23_05475).
- L-Lysine <=> D-Lysine (R00460, EC 5.1.1.10). Catalysed by amino-acid racemase: GKQ23_05420.

Name of this pathway: D-Amino acid metabolism - Erwinia sp. E602
KEGG pathway erwe00470
Class: Metabolism > Metabolism of other amino acids
